Cyclic 2,3-diphosphoglycerate biosynthesis in Thermococcus camini

Class: Thermoadapter biosynthesis. Proteins placed by automatic annotation (unreviewed entries).

Sub-pathway: cyclic 2,3-diphosphoglycerate from 2-phospho-D-glycerate
Step 1 of 2: 2-phosphoglycerate kinase (EC 2.7.2.16). Genes: pgk (TIRI35C_1152, A0A7G2D8U1)
  (2R)-2-phosphoglycerate + ATP = (2R)-2,3-bisphosphoglycerate + ADP + H(+) [RHEA:42408]
